Thiamine diphosphate biosynthesis in Deinococcus peraridilitoris DSM 19664

Class: Cofactor biosynthesis. Proteins placed by automatic annotation (unreviewed entries).

Sub-pathway: thiamine phosphate from 4-amino-2-methyl-5-diphosphomethylpyrimidine and 4-methyl-5-(2-phosphoethyl)-thiazole
Step 1 of 1: thiamine phosphate synthase (EC 2.5.1.3). Genes: thiE (Deipe_0208, K9ZW67)
  2-(2-carboxy-4-methylthiazol-5-yl)ethyl phosphate + 4-amino-2-methyl-5-(diphosphooxymethyl)pyrimidine + 2 H(+) = thiamine phosphate + CO2 + diphosphate [RHEA:47848]
  2-[(2R,5Z)-2-carboxy-4-methylthiazol-5(2H)-ylidene]ethyl phosphate + 4-amino-2-methyl-5-(diphosphooxymethyl)pyrimidine + 2 H(+) = thiamine phosphate + CO2 + diphosphate [RHEA:47844]
  4-methyl-5-(2-phosphooxyethyl)-thiazole + 4-amino-2-methyl-5-(diphosphooxymethyl)pyrimidine + H(+) = thiamine phosphate + diphosphate [RHEA:22328]

Not placed at a step:
Member: phosphomethylpyrimidine synthase (EC 4.1.99.17). Genes: thiC (Deipe_0209, K9ZY09)
  5-amino-1-(5-phospho-beta-D-ribosyl)imidazole + S-adenosyl-L-methionine = 4-amino-2-methyl-5-(phosphooxymethyl)pyrimidine + CO + 5'-deoxyadenosine + formate + L-methionine + 3 H(+) [RHEA:24840]
Member: thiazole synthase (EC 2.8.1.10). Genes: thiG (Deipe_0206, K9ZX86)
  [ThiS sulfur-carrier protein]-C-terminal-Gly-aminoethanethioate + 2-iminoacetate + 1-deoxy-D-xylulose 5-phosphate = [ThiS sulfur-carrier protein]-C-terminal Gly-Gly + 2-[(2R,5Z)-2-carboxy-4-methylthiazol-5(2H)-ylidene]ethyl phosphate + 2 H2O + H(+) [RHEA:26297]
